A KEGG organism pathway
Organism: Xenorhabdus bovienii CS03 (Prokaryotes > Bacteria > Enterobacteria > Xenorhabdus)
Genes are placed on KEGG's reference pathway by orthology. The organism may not use every step.

## Reaction sequence 1
Step 1: L-Glutamate => L-Glutamyl-tRNA(Glu). tRNA(Glu) + L-Glutamate + ATP <=> L-Glutamyl-tRNA(Glu) + Diphosphate + AMP (R05578, EC 6.1.1.17). Catalysed by glutamyl-tRNA synthetase: gltX (XBW1_1822).
Step 2: L-Glutamyl-tRNA(Glu) => (S)-4-Amino-5-oxopentanoate. L-Glutamyl-tRNA(Glu) + NADPH + H+ <=> (S)-4-Amino-5-oxopentanoate + tRNA(Glu) + NADP+ (R04109, EC 1.2.1.70). Catalysed by glutamyl-tRNA reductase: hemA (XBW1_1910).
Step 3: (S)-4-Amino-5-oxopentanoate => 5-Aminolevulinate. 5-Aminolevulinate <=> (S)-4-Amino-5-oxopentanoate (R02272, EC 5.4.3.8). Catalysed by glutamate-1-semialdehyde 2,1-aminomutase: hemL (XBW1_3966).
Step 4: 5-Aminolevulinate => Porphobilinogen. 2 5-Aminolevulinate <=> Porphobilinogen + 2 H2O (R00036, EC 4.2.1.24). Catalysed by porphobilinogen synthase: hemB (XBW1_4070).
Step 5: Porphobilinogen => Hydroxymethylbilane. 4 Porphobilinogen + H2O <=> Hydroxymethylbilane + 4 Ammonia (R00084, EC 2.5.1.61). Catalysed by hydroxymethylbilane synthase: hemC (XBW1_4516).
Step 6: Hydroxymethylbilane => Uroporphyrinogen III. Hydroxymethylbilane <=> Uroporphyrinogen III + H2O (R03165, EC 4.2.1.75). Catalysed by uroporphyrinogen-III synthase: hemD (XBW1_4517).
Step 7: Uroporphyrinogen III => Coproporphyrinogen III. Uroporphyrinogen III <=> Coproporphyrinogen III + 4 CO2 (R03197, EC 4.1.1.37). Catalysed by uroporphyrinogen decarboxylase: hemE (XBW1_0436).
Step 8: Coproporphyrinogen III => Protoporphyrinogen IX. Coproporphyrinogen III + Oxygen <=> Protoporphyrinogen IX + 2 CO2 + 2 H2O (R03220, EC 1.3.3.3). Catalysed by coproporphyrinogen III oxidase: hemF (XBW1_1803). Alternatively: Coproporphyrinogen III + 2 S-Adenosyl-L-methionine <=> Protoporphyrinogen IX + 2 CO2 + 2 L-Methionine + 2 5'-Deoxyadenosine (R06895, EC 1.3.98.3). Catalysed by oxygen-independent coproporphyrinogen III oxidase: hemN (XBW1_0295).
Step 9: Protoporphyrinogen IX => Protoporphyrin. Protoporphyrinogen IX + 3 Quinone <=> Protoporphyrin + 3 Hydroquinone (R09489, EC 1.3.5.3). Catalysed by menaquinone-dependent protoporphyrinogen oxidase: hemG (XBW1_4061).
Step 10: Protoporphyrin => Heme. Protoporphyrin + Fe2+ <=> Heme + 2 H+ (R00310, EC 4.98.1.1). Catalysed by protoporphyrin/coproporphyrin ferrochelatase: hemH (XBW1_0906).

## Reaction sequence 2
Step 1: Cob(II)yrinate a,c diamide => Adenosyl cobyrinate a,c diamide. 2 ATP + 2 Cob(II)yrinate a,c diamide + [Reduced NADPH---hemoprotein reductase] <=> 2 Triphosphate + 2 Adenosyl cobyrinate a,c diamide + [Oxidized NADPH---hemoprotein reductase] (R12184, EC 2.5.1.17). Catalysed by cob(I)alamin adenosyltransferase: btuR (XBW1_2025).
Step 2: Adenosyl cobyrinate a,c diamide => Adenosyl cobyrinate hexaamide. Adenosyl cobyrinate a,c diamide + 4 L-Glutamine + 4 ATP + 4 H2O <=> Adenosyl cobyrinate hexaamide + 4 L-Glutamate + 4 Orthophosphate + 4 ADP (R05225, EC 6.3.5.10). Catalysed by adenosylcobyric acid synthase: cobQ (XBW1_1574).
Step 3: Adenosyl cobyrinate hexaamide => Adenosyl cobinamide. ATP + Adenosyl cobyrinate hexaamide + (R)-1-Aminopropan-2-ol <=> ADP + Orthophosphate + Adenosyl cobinamide (R07302, EC 6.3.1.10). Catalysed by adenosylcobinamide-phosphate synthase: cobD (XBW1_1559).
Step 4: Adenosyl cobinamide => Adenosyl cobinamide phosphate. Adenosyl cobinamide + ATP <=> Adenosyl cobinamide phosphate + ADP (R05221, EC 2.7.1.156). Catalysed by adenosylcobinamide kinase / adenosylcobinamide-phosphate guanylyltransferase: cobU (XBW1_1575). Alternatively: Adenosyl cobinamide + GTP <=> Adenosyl cobinamide phosphate + GDP (R06558, EC 2.7.1.156). Catalysed by adenosylcobinamide kinase / adenosylcobinamide-phosphate guanylyltransferase: cobU.
- Alternative to steps 3-4: Adenosyl cobyrinate hexaamide => Adenosyl cobinamide phosphate. Adenosyl cobyrinate hexaamide + D-1-Aminopropan-2-ol O-phosphate + ATP <=> Adenosyl cobinamide phosphate + ADP + Orthophosphate (R06529, EC 6.3.1.10). Catalysed by adenosylcobinamide-phosphate synthase: cobD.
Step 5: Adenosyl cobinamide phosphate => Adenosine-GDP-cobinamide. Adenosyl cobinamide phosphate + GTP <=> Adenosine-GDP-cobinamide + Diphosphate (R05222, EC 2.7.7.62). Catalysed by adenosylcobinamide kinase / adenosylcobinamide-phosphate guanylyltransferase: cobU.
Step 6: New starting compound: Dimethylbenzimidazole => N1-(5-Phospho-alpha-D-ribosyl)-5,6-dimethylbenzimidazole. Nicotinate D-ribonucleotide + Dimethylbenzimidazole <=> Nicotinate + N1-(5-Phospho-alpha-D-ribosyl)-5,6-dimethylbenzimidazole + H+ (R04148, EC 2.4.2.21). Catalysed by nicotinate-nucleotide--dimethylbenzimidazole phosphoribosyltransferase: cobT (XBW1_1578).
Step 7: N1-(5-Phospho-alpha-D-ribosyl)-5,6-dimethylbenzimidazole => alpha-Ribazole. N1-(5-Phospho-alpha-D-ribosyl)-5,6-dimethylbenzimidazole + H2O <=> alpha-Ribazole + Orthophosphate (R04594, EC 3.1.3.73). Catalysed by alpha-ribazole phosphatase: cobC (XBW1_1577).
Step 8: Adenosine-GDP-cobinamide + alpha-Ribazole => Cobamide coenzyme. Cobamide coenzyme + GMP <=> Adenosine-GDP-cobinamide + alpha-Ribazole (R05223, EC 2.7.8.26). Catalysed by adenosylcobinamide-GDP ribazoletransferase: cobS (XBW1_1576).

## Reaction sequence 3
Step 1: L-Glutamyl-tRNA(Glu) => (S)-4-Amino-5-oxopentanoate. Reaction R04109 (hemA), as in step 2 of reaction sequence 1.
Step 2: (S)-4-Amino-5-oxopentanoate => 5-Aminolevulinate. Reaction R02272 (hemL), as in step 3 of reaction sequence 1.
Step 3: 5-Aminolevulinate => Porphobilinogen. Reaction R00036 (hemB), as in step 4 of reaction sequence 1.
Step 4: Porphobilinogen => Hydroxymethylbilane. Reaction R00084 (hemC), as in step 5 of reaction sequence 1.
Step 5: Hydroxymethylbilane => Uroporphyrinogen III. Reaction R03165 (hemD), as in step 6 of reaction sequence 1.
Step 6: Uroporphyrinogen III => Precorrin 2. 2 S-Adenosyl-L-methionine + Uroporphyrinogen III <=> 2 S-Adenosyl-L-homocysteine + Precorrin 2 (R03194, EC 2.1.1.107). Catalysed by uroporphyrin-III C-methyltransferase / precorrin-2 dehydrogenase / sirohydrochlorin ferrochelatase: cysG (XBW1_4049); uroporphyrin-III C-methyltransferase: XBW1_1557; uroporphyrin-III C-methyltransferase: hemX (XBW1_4518).
Step 7: Precorrin 2 => Sirohydrochlorin. Precorrin 2 + NAD+ <=> Sirohydrochlorin + NADH + H+ (R03947, EC 1.3.1.76). Catalysed by uroporphyrin-III C-methyltransferase / precorrin-2 dehydrogenase / sirohydrochlorin ferrochelatase: cysG.
Step 8: Sirohydrochlorin => Siroheme. Siroheme + 2 H+ <=> Fe2+ + Sirohydrochlorin (R02864, EC 4.99.1.4). Catalysed by uroporphyrin-III C-methyltransferase / precorrin-2 dehydrogenase / sirohydrochlorin ferrochelatase: cysG.

## Reaction sequence 4
Step 1: Uroporphyrinogen III => Precorrin 2. Reaction R03194 (cysG, XBW1_1557, hemX), as in step 6 of reaction sequence 3.
Step 2: Precorrin 2 => Sirohydrochlorin. Reaction R03947 (cysG), as in step 7 of reaction sequence 3.
Step 3: Sirohydrochlorin => Cobalt-sirohydrochlorin. Sirohydrochlorin + Cobalt ion <=> Cobalt-sirohydrochlorin + 2 H+ (R05807, EC 4.99.1.3). Catalysed by sirohydrochlorin cobaltochelatase: cbiK (XBW1_1568).
Step 4: Cobalt-sirohydrochlorin => Cobalt-factor III. Cobalt-sirohydrochlorin + S-Adenosyl-L-methionine <=> Cobalt-factor III + S-Adenosyl-L-homocysteine (R05808, EC 2.1.1.151). Catalysed by precorrin-2/cobalt-factor-2 C20-methyltransferase: cbiL (XBW1_1569).
Step 5: Cobalt-factor III => Cobalt-precorrin 4. S-Adenosyl-L-methionine + Cobalt-factor III + Reduced acceptor <=> S-Adenosyl-L-homocysteine + Cobalt-precorrin 4 + Acceptor (R11580, EC 2.1.1.272). Catalysed by precorrin-3B C17-methyltransferase / cobalt-factor III methyltransferase: cbiH (XBW1_1566).
Step 6: Cobalt-precorrin 4 => Cobalt-precorrin 5A. Cobalt-precorrin 4 + S-Adenosyl-L-methionine <=> Cobalt-precorrin 5A + S-Adenosyl-L-homocysteine (R05810, EC 2.1.1.271). Catalysed by precorrin-4/cobalt-precorrin-4 C11-methyltransferase: cbiF (XBW1_1564).
Step 7: Cobalt-precorrin 5A => Cobalt-precorrin 5B. Cobalt-precorrin 5A + H2O <=> Cobalt-precorrin 5B + Acetaldehyde (R07772, EC 3.7.1.12). Catalysed by cobalt-precorrin 5A hydrolase: cbiG (XBW1_1565).
Step 8: Cobalt-precorrin 5B => Cobalt-precorrin 6. Cobalt-precorrin 5B + S-Adenosyl-L-methionine <=> Cobalt-precorrin 6 + S-Adenosyl-L-homocysteine (R07773, EC 2.1.1.195). Catalysed by cobalt-precorrin-5B (C1)-methyltransferase: cbiD (XBW1_1561).
Step 9: Cobalt-precorrin 6 => Cobalt-dihydro-precorrin 6. Cobalt-precorrin 6 + NADH + H+ <=> Cobalt-dihydro-precorrin 6 + NAD+ (R05812, EC 1.3.1.106). Catalysed by precorrin-6A/cobalt-precorrin-6A reductase: cbiJ (XBW1_1567).
Step 10: Cobalt-dihydro-precorrin 6 => Cobalt-precorrin 7. Cobalt-dihydro-precorrin 6 + S-Adenosyl-L-methionine <=> Cobalt-precorrin 7 + S-Adenosyl-L-homocysteine + CO2 (R07774, EC 2.1.1.196). Catalysed by cobalt-precorrin-6B (C15)-methyltransferase: cbiT (XBW1_1563).
Step 11: Cobalt-precorrin 7 => Cobalt-precorrin 8. Cobalt-precorrin 7 + S-Adenosyl-L-methionine <=> Cobalt-precorrin 8 + S-Adenosyl-L-homocysteine (R07775, EC 2.1.1.289). Catalysed by cobalt-precorrin-7 (C5)-methyltransferase: cbiE (XBW1_1562).
Step 12: Cobalt-precorrin 8 <=> Cobyrinate (R05814, EC 5.4.99.60). Catalysed by precorrin-8X/cobalt-precorrin-8 methylmutase: cbiC (XBW1_1560).
Step 13: Cobyrinate => Cob(II)yrinate a,c diamide. Cobyrinate + 2 L-Glutamine + 2 ATP + 2 H2O <=> Cob(II)yrinate a,c diamide + 2 L-Glutamate + 2 ADP + 2 Orthophosphate (R05815, EC 6.3.5.11). Catalysed by cobyrinic acid a,c-diamide synthase: XBW1_1558.

## Reaction sequence 5 (genes listed for only part of it)
Step 1: Uroporphyrinogen III => Precorrin 2. Reaction R03194 (cysG, XBW1_1557, hemX), as in step 6 of reaction sequence 3.
Step 2: Precorrin 2 => Precorrin 3A. S-Adenosyl-L-methionine + Precorrin 2 <=> S-Adenosyl-L-homocysteine + Precorrin 3A + H+ (R03948, EC 2.1.1.130). Catalysed by precorrin-2/cobalt-factor-2 C20-methyltransferase: cbiL.
Step 3: Precorrin 3A => Precorrin 3B. Reaction R05217. No gene is listed for this step.
Step 4: Precorrin 3B => Precorrin 4. S-Adenosyl-L-methionine + Precorrin 3B <=> S-Adenosyl-L-homocysteine + Precorrin 4 (R05180, EC 2.1.1.131). Catalysed by precorrin-3B C17-methyltransferase / cobalt-factor III methyltransferase: cbiH.
Step 5: Precorrin 4 => Precorrin 5. S-Adenosyl-L-methionine + Precorrin 4 <=> S-Adenosyl-L-homocysteine + Precorrin 5 (R05181, EC 2.1.1.133). Catalysed by precorrin-4/cobalt-precorrin-4 C11-methyltransferase: cbiF.
Step 6: Precorrin 5 => Precorrin 6X. Reaction R05219. No gene is listed for this step.
Step 7: Precorrin 6X => Precorrin 6Y. Precorrin 6Y + NADP+ <=> Precorrin 6X + NADPH + H+ (R05150, EC 1.3.1.54). Catalysed by precorrin-6A/cobalt-precorrin-6A reductase: cbiJ.
Step 8: Precorrin 6Y => Precorrin 8X. Reaction R05149. No gene is listed for this step.
Step 9: Precorrin 8X <=> Hydrogenobyrinate (R05177, EC 5.4.99.61). Catalysed by precorrin-8X/cobalt-precorrin-8 methylmutase: cbiC.
Step 10: Hydrogenobyrinate => Hydrogenobyrinate a,c diamide. Hydrogenobyrinate + 2 L-Glutamine + 2 ATP + 2 H2O <=> Hydrogenobyrinate a,c diamide + 2 Orthophosphate + 2 L-Glutamate + 2 ADP (R05224, EC 6.3.5.9). Catalysed by cobyrinic acid a,c-diamide synthase: XBW1_1558.
Step 11: Hydrogenobyrinate a,c diamide => Cob(II)yrinate a,c diamide. Reaction R05227. No gene is listed for this step.

## Further reactions
- Coproporphyrin III => Fe-coproporphyrin III. Fe-coproporphyrin III + 2 H+ <=> Coproporphyrin III + Fe2+ (R11329, EC 4.99.1.9). Catalysed by protoporphyrin/coproporphyrin ferrochelatase: hemH.
- Cob(I)yrinate a,c diamide => Adenosyl cobyrinate a,c diamide. Cob(I)yrinate a,c diamide + ATP <=> Adenosyl cobyrinate a,c diamide + Triphosphate (R05220, EC 2.5.1.17). Catalysed by cob(I)alamin adenosyltransferase: btuR.
- Uroporphyrinogen I => Coproporphyrinogen I. Uroporphyrinogen I <=> Coproporphyrinogen I + 4 CO2 (R04972, EC 4.1.1.37). Catalysed by uroporphyrinogen decarboxylase: hemE.
- Fe2+ => Fe3+. Oxygen + 4 Fe2+ + 4 H+ <=> 4 Fe3+ + 2 H2O (R00078, EC 1.16.3.1). Catalysed by bacterioferritin: bfr (XBW1_4600).
- Heme => Heme O. Heme + H2O + trans,trans-Farnesyl diphosphate <=> Heme O + Diphosphate (R07411, EC 2.5.1.141). Catalysed by heme o synthase: cyoE (XBW1_0953).
- Cob(I)alamin => Cobamide coenzyme. ATP + Cob(I)alamin <=> Triphosphate + Cobamide coenzyme (R01492, EC 2.5.1.17). Catalysed by cob(I)alamin adenosyltransferase: btuR.
- L-Threonine => L-Threonine O-3-phosphate. L-Threonine + ATP <=> L-Threonine O-3-phosphate + ADP (R06531, EC 2.7.1.177). Catalysed by L-threonine kinase: XBW1_1555.
- L-Threonine O-3-phosphate => D-1-Aminopropan-2-ol O-phosphate. L-Threonine O-3-phosphate <=> D-1-Aminopropan-2-ol O-phosphate + CO2 (R06530, EC 4.1.1.81). Catalysed by threonine-phosphate decarboxylase: cobD (XBW1_1556).
- Cobinamide => Adenosyl cobinamide. ATP + Cobinamide <=> Triphosphate + Adenosyl cobinamide (R07268, EC 2.5.1.17). Catalysed by cob(I)alamin adenosyltransferase: btuR.

## Compounds on the reference map, across all species
L-Glutamate; Heme; Glycine; L-Threonine; Cobamide coenzyme; 5-Aminolevulinate; Bilirubin; Biliverdin; Cytochrome c; Cob(II)alamin; Siroheme; Cob(I)alamin; Porphobilinogen; Aquacob(III)alamin; Hydroxymethylbilane; Uroporphyrinogen III; Protoporphyrinogen IX; Hemoglobin; Chlorophyllide; Protoporphyrin; Precorrin 2; Uroporphyrin III; 4,5-Dioxopentanoate; Cyanocobalamin; Protochlorophyllide; L-Glutamyl-tRNA(Glu); Transferrin[Fe(II)]2; Dimethylbenzimidazole; Transferrin[Fe(III)]2; (R)-1-Aminopropan-2-ol; Coproporphyrinogen III; Aminoimidazole ribotide; Magnesium protoporphyrin; (S)-4-Amino-5-oxopentanoate; D-1-Aminopropan-2-ol O-phosphate; Magnesium protoporphyrin monomethyl ester; N1-(5-Phospho-alpha-D-ribosyl)-5,6-dimethylbenzimidazole; Chlorophyll a; Chlorophyll b; Uroporphyrinogen I; Uroporphyrin I; Coproporphyrinogen I; Coproporphyrin I; Coproporphyrin III; Precorrin 3A; Cobyrinate; Cobinamide; alpha-Ribazole; Coenzyme F430; Sirohydrochlorin; Apoferritin; Apotransferrin; Oxyhemoglobin; Myoglobin; Cytochrome a; Catalase; Peroxidase; (3Z)-Phycocyanobilin; Bilirubin beta-diglucuronide; L-Urobilinogen; I-Urobilinogen; D-Urobilinogen; L-Urobilin; Urobilin; D-Urobilin; Pheophytin a; Bacteriopheophytin; (3Z)-Phycoerythrobilin; (3Z)-Phytochromobilin; Precorrin 6Y; Precorrin 6X; Hydrogenobyrinate; Precorrin 3B; Precorrin 4; Precorrin 8X; Precorrin 5; Hydrogenobyrinate a,c diamide; Cob(II)yrinate a,c diamide; Cob(I)yrinate a,c diamide; Adenosyl cobyrinate a,c diamide; Adenosyl cobyrinate hexaamide; Adenosyl cobinamide; Adenosyl cobinamide phosphate; Adenosine-GDP-cobinamide; Bacteriochlorophyll a; Bacteriochlorophyll b; Cobalt-sirohydrochlorin; Cobalt-precorrin 4; Cobalt-precorrin 6; Cobalt-dihydro-precorrin 6; Cobalt-precorrin 8; 15,16-Dihydrobiliverdin; 13(1)-Hydroxy-magnesium-protoporphyrin IX 13-monomethyl ester; 13(1)-Oxo-magnesium-protoporphyrin IX 13-monomethyl ester; Divinylprotochlorophyllide; Divinyl chlorophyllide a; Divinylchlorophyll a; Zn-Bacteriochlorophyll a; L-Threonine O-3-phosphate; Fe2+; Fe3+; Heme A; Heme O; Cobalt-precorrin 5A; Cobalt-precorrin 5B; Cobalt-precorrin 7; 7(1)-Hydroxychlorophyllide a; Chlorophyllide b; Cobalt-factor III; Pheophorbide a; Red chlorophyll catabolite; Pyropheophorbide a; Primary fluorescent chlorophyll catabolite; 7(1)-Hydroxychlorophyll a; 3-Vinylbacteriochlorophyllide a; 3-Hydroxyethylbacteriochlorophyllide a; 3-Hydroxyethylchlorophyllide a; Bacteriochlorophyllide a; Bacteriochlorophyllide b; 8-Ethyl-12-methyl-3-vinylbacteriochlorophyllide d; Bacteriochlorophyllide d; Bacteriochlorophyllide c; Bacteriochlorophyll d; Bacteriochlorophyll c; Ferritin; 5-Oxo-delta-bilirubin; Geranylgeranyl bacteriochlorophyllide a; Fe-coproporphyrin III; 8,12-Diethyl-3-vinylbacteriochlorophyllide d; 12-Ethyl-8-propyl-3-vinylbacteriochlorophyllide d; 12-Ethyl-8-isobutyl-3-vinylbacteriochlorophyllide d; 8-Ethyl-12-methylbacteriochlorophyllide d; 8,12-Diethylbacteriochlorophyllide d; 12-Ethyl-8-propylbacteriochlorophyllide d; 12-Ethyl-8-isobutylbacteriochlorophyllide d; Geranylgeranyl bacteriochlorophyllide b; Nickel-sirohydrochlorin; Nickel-sirohydrochlorin a,c-diamide; 15,17(3)-Seco-F430-17(3)-acid; Bacteriochlorophyllide e; Biliverdin-IX-delta; Biliverdin-IX-beta; 5-Hydroxybenzimidazole; 12,18-Didecarboxysiroheme; Dihydro-heme d1; Heme d1; 5-Methoxybenzimidazole; 5-Methoxy-6-methylbenzimidazole

Name of this pathway: Porphyrin metabolism - Xenorhabdus bovienii CS03
KEGG pathway xbv00860
Class: Metabolism > Metabolism of cofactors and vitamins

Porphyrins are a group of chemical compounds with the backbone ring structure consisting of four linked pyrrole units. Metal complexes of porphyrins, as well as those of corrinoids with the one-carbon shorter ring structure, play important biological roles. They include iron-containing heme, magnesium-containing chlorophyll, nickel-containing coenzyme F430 and cobalt-containing cobamide (such as vitamin B12 coenzyme) as shown in this map.

## Modules complete in this genome
- Heme biosynthesis, plants and bacteria, glutamate => heme (M00121)
- Cobalamin biosynthesis, cobyrinate a,c-diamide => cobalamin (M00122)
- Siroheme biosynthesis, glutamyl-tRNA => siroheme (M00846)

## Related pathways
- Purine metabolism; Alanine, aspartate and glutamate metabolism; Glycine, serine and threonine metabolism; Riboflavin metabolism
